# IgSF CAM signaling - Athene cunicularia (burrowing owl)
KEGG pathway acun04517
Organism: Athene cunicularia (burrowing owl) (Eukaryotes > Animals > Birds > Strigiformes)
Genes are placed on KEGG's reference pathway by orthology. The organism may not use every step.
Only part of this genome's gene assignments is listed here.

Interactions and regulation (reference wiring, genes placed by orthology):
* Key: -> activation, -| inhibition, => induced expression, =| repressed expression, --- binding, -+- dissociation, ..> indirect effect, -/- lost interaction, ... state change.
* NRCAM --- NRCAM
* NRCAM -> the complex of NRP2 + PLXNA1/PLXNA4/PLXNA2; ANK2/ANK3; EZR; KCNQ2/KCNQ3
* ANK2/ANK3 --- SPTBN1/SPTBN5/SPTAN1
* EZR --- ACTB/113483859 [ACTB_G1]
* FYN/SRC -> RHOA/RHOC
* NFASC --- NRCAM
* CNTN1/CNTN2 --- NRCAM
* GLDN --- NRCAM
* NTN3 --- DCC
* DCC -> PAK1; PLCG1/PLCG2/113477170 [PLCG1]
* PLCG1/PLCG2/113477170 [PLCG1] -> D-myo-Inositol 1,4,5-trisphosphate
* PAK1 -> CDC42; RAC1
* NTN3 --- the complex of UNC5C group (UNC5C, UNC5B, UNC5A, UNC5D) + DCC
* the complex of UNC5C group + DCC -> PTPN11/113487880 [PTPN11]
* SRC -> the complex of UNC5C group + DCC (phosphorylation)
* JAM2/JAM3 --- JAM2
* JAM2 -> the complex of PARD3 + PARD6G/PARD6B/113484569 [PARD6] + PRKCI; TJP1/TJP2
* ITGA4/ITGB1 --- JAM2
* JAM2/JAM3 --- JAM3
* JAM3 -> the complex of PARD3 + PARD6G/PARD6B/113484569 [PARD6] + PRKCI; TJP1/TJP2
* CXADR --- JAM3
* ITGB2 --- JAM3
* AFDN -> RAP1A/RAP1B
* RAPGEF6/RAPGEF2 -> RAP1A/RAP1B
* GLDN --- NFASC
* NFASC -> ANK2/ANK3; EZR; 113491043 [SCN8A]
* MAP2 --- TUBA8 group (TUBA8, TUBB6, TUBB4B, TUBB1, 113481974 [TUBA], 113481975 [TUBA], 113483531 [TUBA], 113487814 [TUBA], 113487816 [TUBA], 113488980 [TUBA], 113476300 [TUBB], 113490939 [TUBB])
* SLIT1/SLIT2 --- ROBO1/ROBO2
* ROBO1/ROBO2 -> SRGAP3/SRGAP1/SRGAP2; ABL1
* ROBO1/ROBO2 -| AKT3/AKT1/AKT2
* ABL1 -| CTNNB1 (phosphorylation)
* CTNNB1 --- CDH2
* SRGAP3/SRGAP1/SRGAP2 -| CDC42; RHOA/RHOC
* AKT3/AKT1/AKT2 -| GSK3B (phosphorylation)
* GSK3B -| CTNNB1 (phosphorylation)
* ROBO3 -> ROBO1/ROBO2
* ITGB3 --- JAM3
* IGSF5 --- IGSF5
* IGSF5 -> MAGI1
* JAM3/113488528 [JAML] --- CXADR
* CXADR -> TJP1; MPDZ; MAGI1; RAPGEF6
* MAGI1 -> RAP1A/RAP1B
* RAPGEF6 -> RAP1A/RAP1B
* CXADR --- CXADR
* NRCAM --- NFASC
* CNTN1 --- NFASC
* SLIT2 --- ROBO2
* ROBO2 -> SRGAP3/SRGAP1/SRGAP2
* SRGAP3/SRGAP1/SRGAP2 -| the complex of MYH11/MYH10/MYH9 + MYL9/113476325 [MYL12]/113476326 [MYL12]
* the complex of WASL + PAK6 group (PAK6, PAK1, PAK2, PAK3, PAK5) -> ACTB/113483859 [ACTB_G1]
* ESAM --- ESAM
* ESAM -> MAGI1
* CLMP --- CLMP
* CLMP -> TJP1
* 113488528 [JAML] --- 113488528 [JAML]
* CXADR --- 113488528 [JAML]
* CNTN1 --- CNTN1
* CNTN1 -> EPB41L3/EPB41L2/113490644 [EPB41L1_2_3]; FYN
* EPB41L3/EPB41L2/113490644 [EPB41L1_2_3] --- SPTAN1
* NFASC --- CNTN1
* NRCAM --- CNTN1
* PTPRZ1 --- CNTN1
* CNTN2 --- CNTN2
* CNTN2 -> EPB41L3/EPB41L2/113490644 [EPB41L1_2_3]; KCNA2 group (KCNA2, KCNA4, 113491096 [KCNA1], 113488869 [KCNA6]); LYN
* SLIT2 --- the complex of ROBO1 + ROBO4
* the complex of ROBO1 + ROBO4 -> UNC5C group; CDC42; PXN
* UNC5C group -| KDR
* PXN -| ARF6
* ARF6 -> RAC1
* CDC42 -> BAIAP2
* BAIAP2 -> ACTB/113483859 [ACTB_G1] (indirect effect)
* ITGA4/ITGB1 --- 113488528 [JAML]
* PTPRD/PTPRF/PTPRS --- PTPRD/PTPRF/PTPRS
* PTPRD/PTPRF/PTPRS -> PPFIA2/PPFIA1/PPFIA4; the complex of CASKIN2 + CASK; TRIO
* PPFIA2/PPFIA1/PPFIA4 -> ERC1; RIMS1; GRIP1/GRIP2
* TRIO -> RHOA/RHOC; RAC1
* LRFN5 --- PTPRD/PTPRF/PTPRS
* LRRC4C --- PTPRF
* NCAM2/NCAM1 --- CNTN2
* NRCAM --- CNTN2
* APP --- CNTN2
* PTPRZ1 --- CNTN2
* CNTNAP2 -> CNTN2
* KIRREL3 --- KIRREL3
* KIRREL3 -> CD2AP; TJP1; NCK2; the complex of PARD3 + PARD6G/PARD6B/113484569 [PARD6] + PRKCI; CASK
* NCK2 -> WASL (indirect effect)
* WASL -> ARPC5 group (ARPC5, ARPC3, ARPC1B, ARPC1A, ACTR3B, ACTR3, ACTR2, ARPC2) (indirect effect)
* ARPC5 group -> ACTB/113483859 [ACTB_G1]
* TJP1 -> MAGI1/MAGI2 (indirect effect)
* MAGI1/MAGI2 -> ACTB/113483859 [ACTB_G1]
* CD2AP -> NPHS2 (indirect effect)
* NPHS2 -> TRPC6; ACTB/113483859 [ACTB_G1]
* NTRK3 --- PTPRS
* PTPRS -> CTNNB1 (dephosphorylation)
* CTNNB1 --- 113484597 [CDH1]
* SLITRK1 group (SLITRK1, SLITRK5, SLITRK6, SLITRK2) --- PTPRS
* IL1RAPL2/IL1RAPL1 --- PTPRD
* PTPRD -> MTSS1/MTSS2
* IL1RAP --- PTPRD
* NLGN4X/NLGN3/NLGN1 --- PTPRD
* RHOA/RHOC/RAC1 -> BCAR1; PXN; MYLK4 group (MYLK4, MYLK, MYLK3, 113489147 [MYLK]) (indirect effect)
* RHOA/RHOC/RAC1 -> MSN/RDX/EZR; ACTN1
* ACTN1 --- ACTB/113483859 [ACTB_G1]
* MSN/RDX/EZR --- ACTB/113483859 [ACTB_G1]
* PRKCA/PRKCB -> MAPK12 group (MAPK12, MAPK11, 113488967 [P38], 113488974 [P38]); MAPK10/MAPK8/MAPK9; MAPK1 (indirect effect)
* SLITRK1/SLITRK3/SLITRK2 --- PTPRD
* NECTIN3/NECTIN1 --- NECTIN1
* NECTIN1 -> AFDN
* AFDN -> LMO7; SSX2IP; ACTN1; SORBS1; VCL; CDC42
* SSX2IP -> ACTB/113483859 [ACTB_G1]
* LMO7 -> ACTB/113483859 [ACTB_G1]
* ACTN1 -> ACTB/113483859 [ACTB_G1]
* CDC42 -> IQGAP1 (indirect effect)
* RAP1A/RAP1B -> IQGAP1 (indirect effect)
* SORBS1 -> ACTB/113483859 [ACTB_G1]
* VCL -> ACTB/113483859 [ACTB_G1]
* CD96 --- NECTIN1
* SLAMF1 --- SLAMF1
* SLAMF1 -> SH2D1A; SH2D1B; PTPN6/PTPN11/113487880 [PTPN11]; INPP5D; CSK
* SH2D1A -> FYN/LCK
* FYN/LCK -> PRKCQ; INPP5D (phosphorylation)
* INPP5D -> DOK1 (indirect effect)
* DOK1 -> RASA1 (indirect effect)
* SH2D1B -> FYN
* FYN -> PLCG1/PLCG2/113477170 [PLCG1] (phosphorylation)
* PLCG1/PLCG2/113477170 [PLCG1] -> Calcium cation (indirect effect)
* PLCG1/PLCG2/113477170 [PLCG1] -> MAPK1 (indirect effect)
* NECTIN3/NECTIN1 --- NECTIN3
* NECTIN3 -> AFDN
* CADM1 group (CADM1, CADM2, CADM3, NECTIN1) --- CADM3
* CADM3 -> CASK; MPP3/PALS2; EPB41L3/EPB41L2/113490644 [EPB41L1_2_3]
* MPP3/PALS2 -> ACTB/113483859 [ACTB_G1] (indirect effect)
* CASK -> ACTB/113483859 [ACTB_G1] (indirect effect)
* EPB41L3/EPB41L2/113490644 [EPB41L1_2_3] -> ACTB/113483859 [ACTB_G1] (indirect effect)
* CADM2 group (CADM1, CADM2, NECTIN3, CADM3) --- CADM1
* CADM1 -> CASK; MPP3/PALS2; EPB41L3/EPB41L2/113490644 [EPB41L1_2_3]
* CD2 --- CD84
* CD84 -> SH2D1A; SH2D1B; PTPN6/PTPN11/113487880 [PTPN11]; INPP5D; CSK
* CRTAM --- CADM1
* CD226 -> the complex of ITGB2 + FYN; GRB2
* GRB2 -> LCP2
* GRB2 -> PIK3R2 group (PIK3R2, PIK3R1, PIK3CA, PIK3CB, PIK3CD, 113483193 [PIK3R1_2_3]) (indirect effect)
* PIK3R2 group -> AKT3/AKT1/AKT2 (indirect effect)
* AKT3/AKT1/AKT2 -| FOXO1 (phosphorylation)
* LCP2 -> VAV3/VAV2 (indirect effect)
* VAV3/VAV2 -> PLCG1/PLCG2/113477170 [PLCG1] (indirect effect)
* GRB2 -> INPP5D
* INPP5D -| MAP2K1/MAP2K2; PIK3R2 group; TRAF6 (indirect effect)
* CD80 --- CD28
* CD28 -> PIK3R2 group; GRB2
* PIK3R2 group -> PDPK1 (indirect effect)
* PDPK1 -> AKT3/AKT1/AKT2 (indirect effect)
* CD86 --- CD28
* NECTIN1 --- CD96
* CD96 -> GRB2

Genes:
* MYLK4 (113476670): myosin light chain kinase family member 4 isoform X1 [K00907; EC 2.7.11.18]
* MYLK (113482370): myosin light chain kinase, smooth muscle isoform X1 [K00907; EC 2.7.11.18]
* MYLK3 (113484301): myosin light chain kinase 3 [K00907; EC 2.7.11.18]
* 113489147: myosin light chain kinase, smooth muscle-like [K00907; EC 2.7.11.18]
* PIK3CA (113483286): phosphatidylinositol 4,5-bisphosphate 3-kinase catalytic subunit alpha isoform [K00922; EC 2.7.1.153]
* PIK3CB (113483483): phosphatidylinositol 4,5-bisphosphate 3-kinase catalytic subunit beta isoform [K00922; EC 2.7.1.153]
* PIK3CD (113487938): phosphatidylinositol 4,5-bisphosphate 3-kinase catalytic subunit delta isoform isoform X1 [K00922; EC 2.7.1.153]
* 113477170: 1-phosphatidylinositol 4,5-bisphosphate phosphodiesterase gamma-1-like isoform X1 [K01116; EC 3.1.4.11]
* PLCG1 (113487655): 1-phosphatidylinositol 4,5-bisphosphate phosphodiesterase gamma-1 [K01116; EC 3.1.4.11]
* CTNNB1 (113476513): catenin beta-1 isoform X1 [K02105]
* 113483193: phosphatidylinositol 3-kinase regulatory subunit gamma isoform X1 [K02649]
* PIK3R2 (113489298): phosphatidylinositol 3-kinase regulatory subunit beta [K02649]
* PIK3R1 (113489600): phosphatidylinositol 3-kinase regulatory subunit alpha isoform X1 [K02649]
* PRKCA (113486719): protein kinase C alpha type [K02677; EC 2.7.11.13]
* GSK3B (113479281): glycogen synthase kinase-3 beta [K03083; EC 2.7.11.26]
* INPP5D (113483695): phosphatidylinositol 3,4,5-trisphosphate 5-phosphatase 1 isoform X1 [K03084; EC 3.1.3.86]
* TRAF6 (113481145): TNF receptor-associated factor 6 [K03175; EC 2.3.2.27]
* FGA (113479635): fibrinogen alpha chain [K03903]
* FGB (113479606): fibrinogen beta chain [K03904]
* FGG (113479619): fibrinogen gamma chain [K03905]
* PARD3 (113477218): partitioning defective 3 homolog [K04237]
* RASA1 (113490284): ras GTPase-activating protein 1 isoform X1 [K04352]
* RAP1A (113488776): ras-related protein Rap-1A [K04353]
* GRB2 (113486738): growth factor receptor-bound protein 2 [K04364]
* MAP2K1 (113484193): dual specificity mitogen-activated protein kinase kinase 1 [K04368; EC 2.7.12.2]
* MAP2K2 (113489457): dual specificity mitogen-activated protein kinase kinase 2 [K04369; EC 2.7.12.2]
* MAPK1 (113486052): mitogen-activated protein kinase 1 [K04371; EC 2.7.11.24]
* RAC1 (113485871): ras-related C3 botulinum toxin substrate 1 [K04392]
* CDC42 (113487836): cell division control protein 42 homolog isoform X1 [K04393]
* PAK1 (113482214): serine/threonine-protein kinase PAK 1 [K04409; EC 2.7.11.1]
* PAK2 (113483647): serine/threonine-protein kinase PAK 2 [K04410; EC 2.7.11.1]
* MAPK10 (113479790): mitogen-activated protein kinase 10 isoform X1 [K04440; EC 2.7.11.24]
* MAPK8 (113481395): mitogen-activated protein kinase 8 isoform X1 [K04440; EC 2.7.11.24]
* MAPK9 (113485089): mitogen-activated protein kinase 9 isoform X1 [K04440; EC 2.7.11.24]
* 113488967: mitogen-activated protein kinase 14 isoform X1 [K04441; EC 2.7.11.24]
* 113488974: mitogen-activated protein kinase 13-like [K04441; EC 2.7.11.24]
* MAPK12 (113491236): mitogen-activated protein kinase 12 [K04441; EC 2.7.11.24]
* MAPK11 (113491286): mitogen-activated protein kinase 11 [K04441; EC 2.7.11.24]
* AKT3 (113477826): RAC-gamma serine/threonine-protein kinase isoform X1 [K04456; EC 2.7.11.1]
* AKT1 (113480539): RAC-alpha serine/threonine-protein kinase [K04456; EC 2.7.11.1]
* AKT2 (113490822): RAC-beta serine/threonine-protein kinase [K04456; EC 2.7.11.1]
* RHOA (113485019): transforming protein RhoA [K04513]
* RHOC (113488804): rho-related GTP-binding protein RhoC [K04513]
* APP (113491090): amyloid-beta A4 protein isoform X1 [K04520]
* IL1RAP (113483509): interleukin-1 receptor accessory protein isoform X1 [K04723]
* 113491043: voltage-gated sodium channel type VIII alpha [K04840]
* 113491096: potassium voltage-gated channel Shaker-related subfamily A member 1 [K04874]
* KCNA2 (113488997): potassium voltage-gated channel Shaker-related subfamily A member 2 [K04875]
* KCNA4 (113481339): potassium voltage-gated channel Shaker-related subfamily A member 4 [K04877]
* 113488869: potassium voltage-gated channel Shaker-related subfamily A member 6 [K04879]
* KCNQ2 (113487612): potassium voltage-gated channel KQT-like subfamily member 2 [K04927]
* KCNQ3 (113476388): potassium voltage-gated channel KQT-like subfamily member 3 [K04928]
* TRPC6 (113485250): transient receptor potential cation channel subfamily C member 6 [K04969]
* KDR (113479117): vascular endothelial growth factor receptor 2 [K05098; EC 2.7.10.1]
* NTRK3 (113484125): NT-3 growth factor receptor isoform X1 [K05101; EC 2.7.10.1]
* IL1RAPL2 (113480058): X-linked interleukin-1 receptor accessory protein-like 2 isoform X1 [K05170]
* IL1RAPL1 (113482975): interleukin-1 receptor accessory protein-like 1 isoform X1 [K05170]
* CD80 (113475985): CD80 antigen [K05412]
* CD86 (113479357): CD86 antigen [K05413]
* BAIAP2 (113486970): brain-specific angiogenesis inhibitor 1-associated protein 2 [K05627]
* MAGI2 (113491348): atrophin-1 interacting protein 1 [K05629]
* MAGI1 (113484980): atrophin-1 interacting protein 3 (BAI1-associated protein 1) [K05631]
* 113484597: cadherin 1, type 1, E-cadherin [K05689]
* 113483859: actin, cytoplasmic type 5 [K05692]
* ACTB (113485595): actin, cytoplasmic 1 [K05692]
* PTPRF (113483126): receptor-type tyrosine-protein phosphatase F isoform X1 [K05695; EC 3.1.3.48]
* PTPN6 (113477279): tyrosine-protein phosphatase non-receptor type 6 [K05697; EC 3.1.3.48]
* ACTN1 (113480355): alpha-actinin-1 isoform X1 [K05699]
* VCL (113481644): vinculin [K05700]
* TJP1 (113483880): tight junction protein 1 [K05701]
* AFDN (113478737): afadin [K05702]
* FYN (113477834): tyrosine-protein kinase Fyn isoform X1 [K05703; EC 2.7.10.2]
* SRC (113487500): proto-oncogene tyrosine-protein kinase Src isoform X1 [K05704; EC 2.7.10.2]
* ITGB1 (113476425): integrin beta-1 isoform X1 [K05719]
* BCAR1 (113484549): breast cancer anti-estrogen resistance protein 1 [K05726]
* CSK (113483938): tyrosine-protein kinase CSK [K05728; EC 2.7.10.4]
* VAV3 (113483019): guanine nucleotide exchange factor VAV3 isoform X1 [K05730]
* VAV2 (113486455): guanine nucleotide exchange factor VAV2 isoform X1 [K05730]
* PAK3 (113479919): serine/threonine-protein kinase PAK 3 isoform X1 [K05733; EC 2.7.11.1]
* PAK6 (113481012): serine/threonine-protein kinase PAK 6 [K05735; EC 2.7.11.1]
* PAK5 (113478339): serine/threonine-protein kinase PAK 5 [K05736; EC 2.7.11.1]
* ARPC5 (113482921): actin-related protein 2/3 complex subunit 5 [K05754]
* ARPC3 (113486169): actin-related protein 2/3 complex subunit 3 [K05756]
* ARPC1B (113485470): actin-related protein 2/3 complex subunit 1B [K05757]
* ARPC1A (113485601): actin-related protein 2/3 complex subunit 1A [K05757]
* ARPC2 (113482136): actin-related protein 2/3 complex subunit 2 [K05758]
* PXN (113486282): paxillin [K05760]
* RDX (113476034): radixin isoform X1 [K05762]
* MSN (113479947): moesin [K05763]
* LYN (113477137): tyrosine-protein kinase Lyn isoform X1 [K05854; EC 2.7.10.2]
* LCK (113488171): tyrosine-protein kinase Lck [K05856; EC 2.7.10.2]
* PLCG2 (113484485): 1-phosphatidylinositol 4,5-bisphosphate phosphodiesterase gamma-2 [K05859; EC 3.1.4.11]
* PRKCI (113483507): protein kinase C iota type [K06069; EC 2.7.11.13]
* NECTIN1 (113488445): poliovirus receptor-related protein 1 [K06081]
* LMO7 (113479620): F-box protein 20 [K06084]
* SSX2IP (113482712): synovial sarcoma, X breakpoint 2 interacting protein [K06085]
* SORBS1 (113481645): sorbin and SH3 domain-containing protein 1 [K06086]
* PARD6G (113476086): partitioning defective 6 homolog gamma [K06093]
* 113484569: partitioning defective 6 homolog alpha-like [K06093]
* PARD6B (113487637): LOW QUALITY PROTEIN: partitioning defective 6 homolog beta [K06093]
* MPDZ (113490111): multiple PDZ domain protein [K06095]
* TJP2 (113489968): tight junction protein 2 [K06098]
* CASK (113491551): peripheral plasma membrane protein CASK isoform X2 [K06103; EC 2.7.11.1]
* SPTAN1 (113486490): spectrin alpha, non-erythrocytic (fodrin) [K06114]
* SPTBN1 (113478519): spectrin beta, non-erythrocytic 1/4/5 [K06115]
* SPTBN5 (113480713): spectrin beta, non-erythrocytic 1/4/5 [K06115]
* PDPK1 (113485931): 3-phosphoinositide-dependent protein kinase 1 [K06276; EC 2.7.11.1]
* CD2 (113475989): T-cell surface glycoprotein CD2 [K06449]
* ITGB2 (113482437): integrin beta-2 [K06464]
* CD28 (113482542): CD28 antigen [K06470]
* CD84 (113488709): CD48 antigen [K06479]
* ITGA4 (113482505): integrin alpha-4 [K06483]
* NCAM2 (113479069): neural cell adhesion molecule 2 [K06491]
* NCAM1 (113488475): neural cell adhesion molecule 1 isoform X1 [K06491]
* ITGB3 (113489245): integrin beta-3 [K06493]
* CD96 (113482896): CD96 antigen [K06517]
* SLAMF1 (113488730): signaling lymphocytic activation molecule family member 1 [K06536]
* 113490923: hepatic lectin-like [K06563]
* CD226 (113476095): CD226 antigen [K06567]
* NECTIN3 (113482461): poliovirus receptor-related protein 3 [K06592]
* ABL1 (113486462): tyrosine-protein kinase ABL1 isoform X1 [K06619; EC 2.7.10.2]
* NRP1 (113476563): neuropilin 1 [K06724]
* JAM2 (113480808): junctional adhesion molecule 2 [K06735]
* CDH2 (113476452): cadherin 2, type 1, N-cadherin [K06736]
* ROBO1 (113481691): roundabout, axon guidance receptor 1 [K06753]
* ROBO2 (113478265): roundabout, axon guidance receptor 2 [K06754]
* ROBO3 (113488424): roundabout, axon guidance receptor 3 [K06755]
* NRCAM (113491281): neuronal cell adhesion molecule [K06756]
* NFASC (113488904): neurofascin [K06757]
* CNTN1 (113488507): contactin 1 [K06759]
* CNTN2 (113488850): contactin 2 [K06760]
* DCC (113489847): deleted in colorectal carcinoma [K06765]
* PTPRD (113490403): receptor-type tyrosine-protein phosphatase delta [K06777; EC 3.1.3.48]
* PTPRS (113489369): receptor-type tyrosine-protein phosphatase S [K06778; EC 3.1.3.48]
* CADM3 (113488717): cell adhesion molecule 3 [K06780]
* CADM1 (113488606): cell adhesion molecule 1 [K06781]
* CADM2 (113491486): cell adhesion molecule 2 [K06782]
* ROBO4 (113488486): roundabout, axon guidance receptor 4 [K06784]
* JAM3 (113488508): junctional adhesion molecule 3 [K06785]
* IGSF5 (113485614): junctional adhesion molecule 4 [K06786]
* ESAM (113488425): endothelial cell adhesion molecule [K06787]
* CXADR (113482506): coxsackievirus and adenovirus receptor [K06788]
* CLMP (113488544): adipocyte-specific adhesion molecule [K06789]
* NRP2 (113482512): neuropilin-2 [K06819]
* PLXNA1 (113484850): plexin A [K06820]
* PLXNA4 (113487990): plexin A [K06820]
* PLXNA2 (113488843): plexin A [K06820]
* SLIT1 (113481673): slit 1 [K06838]
* SLIT2 (113479048): slit 2 [K06839]
* NTN3 (113485837): netrin 1 [K06843]
* FOXO1 (113482931): forkhead box protein O1 [K07201]
* PTPN11 (113485966): tyrosine-protein phosphatase non-receptor type 11 [K07293; EC 3.1.3.48]
* 113487880: tyrosine-protein phosphatase non-receptor type 11 [K07293; EC 3.1.3.48]
* LCP2 (113485183): lymphocyte cytosolic protein 2 [K07361]
* 113481974: tubulin alpha-5 chain-like [K07374]
* 113481975: tubulin alpha-5 chain [K07374]
* 113483531: tubulin alpha-3 chain [K07374]
* 113487814: tubulin alpha-3 chain [K07374]
* 113487816: tubulin alpha-3 chain-like [K07374]
* 113488980: tubulin alpha-8 chain [K07374]
* TUBA8 (113491097): tubulin alpha-8 chain [K07374]
* 113476300: tubulin beta-2 chain [K07375]
* TUBB6 (113477199): tubulin beta-6 chain [K07375]
* TUBB4B (113486443): tubulin beta-4B chain [K07375]
* TUBB1 (113487546): tubulin beta-1 chain [K07375]
* 113490939: tubulin beta chain isoform X1 [K07375]
* NLGN4X (113478688): neuroligin-4, X-linked [K07378]
* NLGN3 (113479976): neuroligin-3 isoform X1 [K07378]
* NLGN1 (113483495): neuroligin-1 isoform X1 [K07378]
* CNTNAP2 (113477588): contactin associated protein-like 2 [K07380]
* UNC5C (113479686): netrin receptor unc-5 [K07521]
* UNC5B (113481821): netrin receptor unc-5 [K07521]
* UNC5A (113485392): netrin receptor unc-5 [K07521]
* UNC5D (113488043): netrin receptor unc-5 [K07521]
* LRRC4C (113480661): netrin-G1 ligand [K07523]
* SRGAP3 (113484736): SLIT-ROBO Rho GTPase-activating protein 3 isoform X1 [K07526]
* SRGAP1 (113488499): SLIT-ROBO Rho GTPase-activating protein 1 isoform X1 [K07526]
* SRGAP2 (113488853): SLIT-ROBO Rho GTPase-activating protein 2 isoform X1 [K07526]
* RAP1B (113487398): ras-related protein Rap-1b [K07836]
* ARF6 (113480759): ADP-ribosylation factor 6 [K07941]
* SH2D1B (113484411): SH2 domain-containing protein 1B [K07989]
* SH2D1A (113480099): SH2 domain-containing protein 1A [K07990]
* EZR (113478014): ezrin isoform X1 [K08007]
* RAPGEF2 (113479525): rap guanine nucleotide exchange factor 2 isoform X1 [K08018]
* RAPGEF6 (113485264): Rap guanine nucleotide exchange factor 6 [K08020]
* PTPRZ1 (113491232): receptor-type tyrosine-protein phosphatase zeta [K08114; EC 3.1.3.48]
* TRIO (113476206): triple functional domain protein isoform X1 [K08810; EC 2.7.11.1]
* ANK2 (113479460): ankyrin-2 [K09255]
* ANK3 (113481849): ankyrin-3 [K09259]
* MYH11 (113485534): myosin-11 isoform X1 [K10352]
* MYH10 (113486845): myosin-10 isoform X1 [K10352]
* MYH9 (113488156): myosin-9 isoform X1 [K10352]
* 113486066: dynein light chain 1, cytoplasmic [K10418]
* 113486067: dynein light chain 1, cytoplasmic-like [K10418]
* DYNLL2 (113487184): dynein light chain 2, cytoplasmic [K10418]
* MAP2 (113482338): microtubule-associated protein 2 [K10430]
* MYL9 (113490665): myosin regulatory light polypeptide 9 [K12755]
* 113476325: myosin regulatory light chain 12 [K12757]
* 113476326: myosin regulatory light chain 12 [K12757]
* CD2AP (113478508): CD2-associated protein isoform X1 [K13738]
* DOK1 (113490510): docking protein 1 [K14752]
* RIMS1 (113478663): regulating synaptic membrane exocytosis protein 1 isoform X1 [K15291]
* ERC1 (113490562): ELKS/Rab6-interacting/CAST family member 1 isoform X1 [K16072]
* LRFN5 (113480737): leucine-rich repeat and fibronectin type-III domain-containing protein 5 [K16358]
* CRTAM (113488439): cytotoxic and regulatory T-cell molecule [K16361]
* GLDN (113484083): gliomedin [K16364]
* IQGAP1 (113483871): ras GTPase-activating-like protein IQGAP1 [K16848]
* ACTR2 (113478064): actin-related protein 2 [K17260]
* MBP (113477370): myelin basic protein [K17269]
* PRKCQ (113490778): protein kinase C theta type [K18052; EC 2.7.11.13]
* NPHS2 (113482989): podocin [K18268]
* ACTR3B (113477058): actin-related protein 3B [K18584]
* ACTR3 (113482250): actin-related protein 3 [K18584]
* PMP22 (113486755): peripheral myelin protein 22 [K19289]
* PRKCB (113485934): protein kinase C beta type [K19662; EC 2.7.11.13]
* NCK2 (113483788): NCK adaptor protein 2 [K19862]
* MTSS1 (113476187): metastasis suppressor protein 1 [K20128]
* MTSS2 (113484554): MTSS1-like protein [K20128]
* GRIP1 (113475936): glutamate receptor-interacting protein 1 isoform X1 [K20251]
* GRIP2 (113484782): glutamate receptor-interacting protein 2 isoform X1 [K20251]
* CASKIN2 (113486731): LOW QUALITY PROTEIN: caskin-2 [K21952]
* WASL (113491197): neural Wiskott-Aldrich syndrome protein isoform X1 [K23612]
* EPB41L3 (113477428): band 4.1-like protein 1/2/3 [K23961]
* EPB41L2 (113478632): band 4.1-like protein 1/2/3 [K23961]
* 113490644: band 4.1-like protein 1/2/3 [K23961]
* MPP3 (113489251): MAGUK p55 subfamily member 3 [K24049]
* 113477168: myelin P2 protein [K24977]
* SLITRK1 (113485711): SLIT and NTRK-like protein 1 [K25832]
* SLITRK2 (113479977): SLIT and NTRK-like protein 2 [K25833]
* SLITRK3 (113483418): SLIT and NTRK-like protein 3 [K25834]
* SLITRK5 (113491357): SLIT and NTRK-like protein 5 [K25836]
* SLITRK6 (113481948): SLIT and NTRK-like protein 6 [K25837]
* KIRREL3 (113488502): Kirrel/Neph family protein [K25874]
* PPFIA2 (113475958): liprin-alpha-2 isoform X1 [K26226]
* PPFIA1 (113481270): liprin-alpha-1 isoform X1 [K26226]
* PPFIA4 (113488979): liprin-alpha-4 isoform X1 [K26226]
* 113488528: junctional adhesion molecule-like [K28137]
* PALS2 (113476329): MAGUK p55 subfamily member 6 [K28619]
